Base excision repair - Chitinimonas arctica
KEGG pathway cari03410
Organism: Chitinimonas arctica (Prokaryotes > Bacteria > Betaproteobacteria > Chitinimonas)
Genes are placed on KEGG's reference pathway by orthology. The organism may not use every step.
Class: Genetic Information Processing > Replication and repair

Genes:
nth (FNU76_13405): endonuclease III [K10773; EC 3.2.2.-, 4.2.99.18]
FNU76_01960: uracil-DNA glycosylase [K03648; EC 3.2.2.27]
mutY (FNU76_06945): A/G-specific adenine glycosylase [K03575; EC 3.2.2.31]
mutM (FNU76_08695): bifunctional DNA-formamidopyrimidine glycosylase/DNA-(apurinic or apyrimidinic site) lyase [K10563; EC 3.2.2.23, 4.2.99.18]
FNU76_10755: helix-turn-helix domain-containing protein [K13529; EC 3.2.2.21]
FNU76_03690: DNA-3-methyladenine glycosylase I [K01246; EC 3.2.2.20]
FNU76_17815: uracil-DNA glycosylase [K21929; EC 3.2.2.27]
xth (FNU76_07510): exodeoxyribonuclease III [K01142; EC 3.1.11.2]
xth (FNU76_13130): exodeoxyribonuclease III [K01142; EC 3.1.11.2]
polA (FNU76_08825): DNA polymerase I [K02335; EC 2.7.7.7]
recJ (FNU76_22200): single-stranded-DNA-specific exonuclease RecJ [K07462; EC 3.1.-.-]
ligA (FNU76_22415): NAD-dependent DNA ligase LigA [K01972; EC 6.5.1.2]
